Organism: Marinobacter fuscus. Proteins placed by automatic annotation (unreviewed entries).

Sub-pathway: isopentenyl diphosphate from 1-deoxy-D-xylulose 5-phosphate
Step 1 of 6: 1-deoxy-D-xylulose-5-phosphate reductoisomerase (EC 1.1.1.267). Genes: dxr (C7H09_00410, A0A2T1KW67)
  2-C-methyl-D-erythritol 4-phosphate + NADP(+) = 1-deoxy-D-xylulose 5-phosphate + NADPH + H(+) [RHEA:13717]
Step 2 of 6: 2-C-methyl-D-erythritol 4-phosphate cytidylyltransferase (EC 2.7.7.60). Genes: ispD (C7H09_15115, A0A2T1K5X9)
  2-C-methyl-D-erythritol 4-phosphate + CTP + H(+) = 4-CDP-2-C-methyl-D-erythritol + diphosphate [RHEA:13429]
Step 3 of 6: 4-(cytidine 5'-diphospho)-2-C-methyl-D-erythritol kinase (EC 2.7.1.148). Genes: ispE (C7H09_06490, A0A2T1KKA3)
  4-CDP-2-C-methyl-D-erythritol + ATP = 4-CDP-2-C-methyl-D-erythritol 2-phosphate + ADP + H(+) [RHEA:18437]
Step 4 of 6: 2-C-methyl-D-erythritol 2,4-cyclodiphosphate synthase (EC 4.6.1.12). Genes: ispF (C7H09_15110, A0A2T1K597)
  4-CDP-2-C-methyl-D-erythritol 2-phosphate = 2-C-methyl-D-erythritol 2,4-cyclic diphosphate + CMP [RHEA:23864]
Step 5 of 6: (E)-4-hydroxy-3-methylbut-2-enyl-diphosphate synthase (flavodoxin) (EC 1.17.7.3). Genes: ispG (C7H09_13845, A0A2T1K7K1)
  (2E)-4-hydroxy-3-methylbut-2-enyl diphosphate + oxidized [flavodoxin] + H2O + 2 H(+) = 2-C-methyl-D-erythritol 2,4-cyclic diphosphate + reduced [flavodoxin] [RHEA:43604]
Step 6 of 6: 4-hydroxy-3-methylbut-2-enyl diphosphate reductase (EC 1.17.7.4). Genes: ispH (C7H09_12925, A0A2T1K7Z3)
  dimethylallyl diphosphate + 2 oxidized [2Fe-2S]-[ferredoxin] + H2O = (2E)-4-hydroxy-3-methylbut-2-enyl diphosphate + 2 reduced [2Fe-2S]-[ferredoxin] + 2 H(+) [RHEA:24825]
  isopentenyl diphosphate + 2 oxidized [2Fe-2S]-[ferredoxin] + H2O = (2E)-4-hydroxy-3-methylbut-2-enyl diphosphate + 2 reduced [2Fe-2S]-[ferredoxin] + 2 H(+) [RHEA:24488]

Pathway: isopentenyl diphosphate biosynthesis via DXP pathway (isoprenoid biosynthesis) in Marinobacter fuscus.
